Membrane Lipid Metabolism in actinobacterium LLX17
Subsystem of EMBL GEMs actinobacterium LLX17, a genome-scale metabolic model of actinobacterium LLX17. It holds 45 reactions and 21 genes.
The model file names no subsystems; reactions are grouped by the subsystem or pathway that their identifiers have in BiGG, VMH, KEGG or MetaCyc, so a group may be only a fragment of its pathway.

1. Acetyl-CoA acyltransferase (hexadecanoyl-CoA), (r)
   3-Oxooctadecanoyl-CoA + CoA <=> Acetyl-CoA + Palmitoyl-CoA (n-C16:0CoA)  (cytosol)
   Genes: WP_023647448.1 or WP_023647579.1 or WP_081692555.1

2. Acetyl-CoA C-acetyltransferase, EC 2.3.1.9
   2 Acetyl-CoA <=> Acetoacetyl-CoA + CoA  (cytosol)
   Genes: WP_023644987.1 or WP_023645374.1 or WP_023646524.1 or WP_023647448.1 or WP_023647579.1 or WP_081692555.1

3. 3-hydroxyacyl-CoA dehydrogenase (acetoacetyl-CoA), EC 1.1.1.35
   Acetoacetyl-CoA + H+ + NADH <=> (S)-3-Hydroxybutanoyl-CoA + NAD+  (cytosol)
   Genes: WP_023646530.1

4. 3-hydroxyacyl-CoA dehydratase (3-hydroxybutanoyl-CoA), EC 4.2.1.55
   (S)-3-Hydroxybutanoyl-CoA <=> Crotonoyl-CoA + H2O  (cytosol)
   Genes: WP_023644994.1 or WP_023647606.1 or WP_023647744.1 or WP_029015471.1 or WP_051339104.1

5. Acyl-CoA dehydrogenase (butanoyl-CoA), EC 1.3.99.3
   Butanoyl-CoA + FAD <=> Crotonoyl-CoA + FADH2  (cytosol)
   Genes: WP_023646161.1 or WP_023646825.1 or WP_023647309.1 or WP_023647310.1 or WP_023647739.1 or WP_038273618.1

6. 3-hydroxyacyl-CoA dehydrogenase (acetoacetyl-CoA), EC 1.1.1.35
   (S)-3-Hydroxybutanoyl-CoA + NAD+ => Acetoacetyl-CoA + H+ + NADH  (cytosol)
   Genes: WP_023647527.1

7. 3-ketoacyl-CoA thiolase, EC 2.3.1.9
   Acetoacetyl-CoA + CoA => 2 Acetyl-CoA  (cytosol)
   Genes: WP_023647448.1 or WP_081692555.1

8. Acetyl-CoA C-acyltransferase (butanoyl-CoA) (r), EC 2.3.1.9
   Acetyl-CoA + Butanoyl-CoA <=> 3-Oxohexanoyl-CoA + CoA  (cytosol)
   Genes: WP_023645374.1 or WP_023647448.1 or WP_023647579.1 or WP_081692555.1

9. 3-hydroxyacyl-CoA dehydrogenase (3-oxohexanoyl-CoA), EC 1.1.1.35
   3-Oxohexanoyl-CoA + H+ + NADH <=> (S)-3-Hydroxyhexanoyl-CoA + NAD+  (cytosol)
   Genes: WP_023646530.1

10. 3-hydroxyacyl-CoA dehydratase (3-hydroxyhexanoyl-CoA), EC 4.2.1.74
   (S)-3-Hydroxyhexanoyl-CoA <=> H2O + Trans-Hex-2-enoyl-CoA  (cytosol)
   Genes: WP_023644994.1 or WP_023647606.1 or WP_023647744.1 or WP_029015471.1 or WP_051339104.1

11. Acyl-CoA dehydrogenase (hexanoyl-CoA), EC 1.3.99.3
   FAD + Hexanoyl-CoA (n-C6:0CoA) <=> FADH2 + Trans-Hex-2-enoyl-CoA  (cytosol)
   Genes: WP_023646161.1 or WP_023646825.1 or WP_023647309.1 or WP_023647310.1 or WP_023647739.1 or WP_038273618.1

12. 3-hydroxyacyl-CoA dehydrogenase (3-oxohexanoyl-CoA), EC 1.1.1.35
   (S)-3-Hydroxyhexanoyl-CoA + NAD+ => 3-Oxohexanoyl-CoA + H+ + NADH  (cytosol)
   Genes: WP_023647527.1

13. Acetyl-CoA C-acyltransferase (hexanoyl-CoA) (r), EC 2.3.1.9
   Acetyl-CoA + Hexanoyl-CoA (n-C6:0CoA) <=> 3-Oxooctanoyl-CoA + CoA  (cytosol)
   Genes: WP_023645374.1 or WP_023647448.1 or WP_023647579.1 or WP_081692555.1

14. 3-hydroxyacyl-CoA dehydrogenase (3-oxooctanoyl-CoA), EC 1.1.1.35
   3-Oxooctanoyl-CoA + H+ + NADH <=> (S)-3-Hydroxyoctanoyl-CoA + NAD+  (cytosol)
   Genes: WP_023646530.1

15. 3-hydroxyacyl-CoA dehydratase (3-hydroxyoctanoyl-CoA), EC 4.2.1.74
   (S)-3-Hydroxyoctanoyl-CoA <=> H2O + Trans-Oct-2-enoyl-CoA  (cytosol)
   Genes: WP_023644994.1 or WP_023647606.1 or WP_023647744.1 or WP_029015471.1 or WP_051339104.1

16. Acyl-CoA dehydrogenase (octanoyl-CoA), EC 1.3.99.3
   FAD + Octanoyl-CoA (n-C8:0CoA) <=> FADH2 + Trans-Oct-2-enoyl-CoA  (cytosol)
   Genes: WP_023646161.1 or WP_023646825.1 or WP_023647309.1 or WP_023647310.1 or WP_023647739.1

17. 3-hydroxyacyl-CoA dehydrogenase (3-oxooctanoyl-CoA), EC 1.1.1.35
   (S)-3-Hydroxyoctanoyl-CoA + NAD+ => 3-Oxooctanoyl-CoA + H+ + NADH  (cytosol)
   Genes: WP_023647527.1

18. Acetyl-CoA C-acyltransferase (octanoyl-CoA) (r), EC 2.3.1.9
   Acetyl-CoA + Octanoyl-CoA (n-C8:0CoA) <=> 3-Oxodecanoyl-CoA + CoA  (cytosol)
   Genes: WP_023645374.1 or WP_023647448.1 or WP_023647579.1 or WP_081692555.1

19. 3-hydroxyacyl-CoA dehydrogenase (3-oxodecanoyl-CoA), EC 1.1.1.35
   3-Oxodecanoyl-CoA + H+ + NADH <=> (S)-3-Hydroxydecanoyl-CoA + NAD+  (cytosol)
   Genes: WP_023646530.1

20. 3-hydroxyacyl-CoA dehydratase (3-hydroxydecanoyl-CoA), EC 4.2.1.74
   (S)-3-Hydroxydecanoyl-CoA <=> Trans-Dec-2-enoyl-CoA + H2O  (cytosol)
   Genes: WP_023644994.1 or WP_023647606.1 or WP_023647744.1 or WP_029015471.1 or WP_051339104.1

21. Acyl-CoA dehydrogenase (decanoyl-CoA), EC 1.3.99.3
   Decanoyl-CoA (n-C10:0CoA) + FAD <=> Trans-Dec-2-enoyl-CoA + FADH2  (cytosol)
   Genes: WP_023646161.1 or WP_023646825.1 or WP_023647309.1 or WP_023647310.1 or WP_023647739.1

22. 3-hydroxyacyl-CoA dehydrogenase (3-oxodecanoyl-CoA), EC 1.1.1.35
   (S)-3-Hydroxydecanoyl-CoA + NAD+ => 3-Oxodecanoyl-CoA + H+ + NADH  (cytosol)
   Genes: WP_023647527.1

23. Acetyl-CoA C-acyltransferase (dodecanoyl-CoA) (r), EC 2.3.1.9
   Acetyl-CoA + Dodecanoyl-CoA (n-C12:0CoA) <=> 3-Oxotetradecanoyl-CoA + CoA  (cytosol)
   Genes: WP_023645374.1 or WP_023647448.1 or WP_023647579.1 or WP_081692555.1

24. 3-hydroxyacyl-CoA dehydrogenase (3-oxotetradecanoyl-CoA), EC 1.1.1.35
   3-Oxotetradecanoyl-CoA + H+ + NADH <=> (S)-3-Hydroxytetradecanoyl-CoA + NAD+  (cytosol)
   Genes: WP_023646530.1

25. 3-hydroxyacyl-CoA dehydratase (3-hydroxytetradecanoyl-CoA), EC 4.2.1.74
   (S)-3-Hydroxytetradecanoyl-CoA <=> H2O + Trans-Tetradec-2-enoyl-CoA  (cytosol)
   Genes: WP_023644994.1 or WP_023647606.1 or WP_023647744.1 or WP_029015471.1 or WP_051339104.1

26. Acyl-CoA dehydrogenase (tetradecanoyl-CoA), EC 1.3.99.3
   FAD + Tetradecanoyl-CoA (n-C14:0CoA) <=> FADH2 + Trans-Tetradec-2-enoyl-CoA  (cytosol)
   Genes: WP_023646161.1 or WP_023646825.1 or WP_023647309.1 or WP_023647310.1 or WP_023647739.1

27. 3-cis-2-trans-enoyl-CoA isomerase, EC 5.3.3.8
   Tetradecenoyl-CoA (n-C14:1CoA) <=> Trans-Tetradec-2-enoyl-CoA  (cytosol)
   Genes: WP_023644994.1 or WP_023647606.1 or WP_023647744.1 or WP_029015471.1 or WP_051339104.1

28. 3-hydroxyacyl-CoA dehydrogenase (3-oxotetradecanoyl-CoA), EC 1.1.1.35
   (S)-3-Hydroxytetradecanoyl-CoA + NAD+ => 3-Oxotetradecanoyl-CoA + H+ + NADH  (cytosol)
   Genes: WP_023647527.1

29. Acetyl-CoA C-acyltransferase (tetradecanoyl-CoA) (r), EC 2.3.1.9
   Acetyl-CoA + Tetradecanoyl-CoA (n-C14:0CoA) <=> 3-Oxohexadecanoyl-CoA + CoA  (cytosol)
   Genes: WP_023645374.1 or WP_023647448.1 or WP_023647579.1 or WP_081692555.1

30. 3-hydroxyacyl-CoA dehydrogenase (3-oxohexadecanoyl-CoA), EC 1.1.1.35
   3-Oxohexadecanoyl-CoA + H+ + NADH <=> (S)-3-Hydroxyhexadecanoyl-CoA + NAD+  (cytosol)
   Genes: WP_023646530.1

31. 3-hydroxyacyl-CoA dehydratase (3-hydroxyhexadecanoyl-CoA), EC 4.2.1.74
   (S)-3-Hydroxyhexadecanoyl-CoA <=> H2O + Trans-Hexadec-2-enoyl-CoA  (cytosol)
   Genes: WP_023644994.1 or WP_023647606.1 or WP_023647744.1 or WP_029015471.1 or WP_051339104.1

32. Acyl-CoA dehydrogenase (hexadecanoyl-CoA), EC 1.3.99.3
   FAD + Palmitoyl-CoA (n-C16:0CoA) <=> FADH2 + Trans-Hexadec-2-enoyl-CoA  (cytosol)
   Genes: WP_023646161.1 or WP_023646825.1 or WP_023647309.1 or WP_023647310.1 or WP_023647739.1

33. 3-cis-2-trans-enoyl-CoA isomerase, EC 5.3.3.8
   Hexadecenoyl-CoA (n-C16:1CoA) <=> Trans-Hexadec-2-enoyl-CoA  (cytosol)
   Genes: WP_023644994.1 or WP_023647606.1 or WP_023647744.1 or WP_029015471.1 or WP_051339104.1

34. 3-hydroxyacyl-CoA dehydrogenase (3-oxohexadecanoyl-CoA), EC 1.1.1.35
   (S)-3-Hydroxyhexadecanoyl-CoA + NAD+ => 3-Oxohexadecanoyl-CoA + H+ + NADH  (cytosol)
   Genes: WP_023647527.1

35. Acetyl-CoA carboxylase, EC 6.4.1.2
   Acetyl-CoA + ATP + Bicarbonate => ADP + H+ + Malonyl-CoA + Phosphate  (cytosol)
   Genes: WP_023646849.1 and WP_023647104.1

36. Malonyl-CoA-ACP transacylase, EC 2.3.1.86
   Acyl carrier protein + Malonyl-CoA <=> CoA + Malonyl-[acyl-carrier protein]  (cytosol)

37. Acyl-CoA dehydrogenase (dodecanoyl-CoA), EC 1.3.99.3
   Dodecanoyl-CoA (n-C12:0CoA) + FAD => Trans-Dodec-2-enoyl-CoA + FADH2  (cytosol)
   Genes: WP_023646161.1 or WP_023646825.1 or WP_023647309.1 or WP_023647310.1 or WP_023647739.1

38. 3-hydroxyacyl-CoA dehydratase (3-hydroxydodecanoyl-CoA), EC 4.2.1.74
   (S)-3-Hydroxydodecanoyl-CoA <=> Trans-Dodec-2-enoyl-CoA + H2O  (cytosol)
   Genes: WP_023644994.1 or WP_023647606.1 or WP_023647744.1 or WP_029015471.1 or WP_051339104.1

39. Acyl-CoA dehydrogenase (octadecanoyl-CoA)
   FAD + Stearoyl-CoA (n-C18:0CoA) <=> FADH2 + Trans-Octadec-2-enoyl-CoA  (cytosol)
   Genes: WP_023646161.1 or WP_023646825.1 or WP_023647309.1 or WP_023647310.1 or WP_023647739.1

40. 3-cis-2-trans-enoyl-CoA isomerase, EC 5.3.3.8
   Octadecenoyl-CoA (n-C18:1CoA) <=> Trans-Octadec-2-enoyl-CoA  (cytosol)
   Genes: WP_023644994.1 or WP_023647606.1 or WP_023647744.1 or WP_029015471.1 or WP_051339104.1

41. 3-hydroxyacyl-CoA dehydratase (3-hydroxyoctadecanoyl-CoA), EC 4.2.1.134
   (S)-3-Hydroxyoctadecanoyl-CoA <=> H2O + Trans-Octadec-2-enoyl-CoA  (cytosol)
   Genes: WP_023644994.1 or WP_023647606.1 or WP_023647744.1 or WP_029015471.1 or WP_051339104.1

42. 3-hydroxyacyl-CoA dehydrogenase (3-oxooctadecanoyl-CoA), peroxisomal, EC 1.1.1.35
   3-Oxooctadecanoyl-CoA + H+ + NADH <=> (S)-3-Hydroxyoctadecanoyl-CoA + NAD+  (cytosol)
   Genes: WP_023646530.1

43. Acetyl-CoA C-acyltransferase (decanoyl-CoA) (r), EC 2.3.1.9
   3-Oxododecanoyl-CoA + CoA => Acetyl-CoA + Decanoyl-CoA (n-C10:0CoA)  (cytosol)
   Genes: WP_023645374.1 or WP_023647448.1 or WP_023647579.1 or WP_081692555.1

44. 3-hydroxyacyl-CoA dehydrogenase (3-oxododecanoyl-CoA), EC 1.1.1.35
   3-Oxododecanoyl-CoA + H+ + NADH <=> (S)-3-Hydroxydodecanoyl-CoA + NAD+  (cytosol)
   Genes: WP_023646530.1

45. 3-hydroxyacyl-CoA dehydrogenase (3-oxododecanoyl-CoA), EC 1.1.1.35
   (S)-3-Hydroxydodecanoyl-CoA + NAD+ => 3-Oxododecanoyl-CoA + H+ + NADH  (cytosol)
   Genes: WP_023647527.1